Organism: Medicago truncatula
Source: MapMan bin assignment (PLAZA 5.0)

Genes assigned to this bin (1):
- Medtr1g061240

MapMan bin: Lipid metabolism > phytosterol biosynthesis > plant sterol pathway > sterol delta14 reductase
Identifier: 5.5.1.3
Parent bin: Lipid metabolism > phytosterol biosynthesis > plant sterol pathway
